LPS lipid A biosynthesis in Thalassococcus halodurans

Class: Bacterial outer membrane biogenesis. Proteins placed by automatic annotation (unreviewed entries).

Member: UDP-N-acetylglucosamine diphosphorylase (EC 2.7.7.23); glucosamine-1-phosphate N-acetyltransferase (EC 2.3.1.157). Genes: glmU (SAMN04488045_0253, A0A1H5SKS9)
  N-acetyl-alpha-D-glucosamine 1-phosphate + UTP + H(+) = UDP-N-acetyl-alpha-D-glucosamine + diphosphate [RHEA:13509]
  alpha-D-glucosamine 1-phosphate + acetyl-CoA = N-acetyl-alpha-D-glucosamine 1-phosphate + CoA + H(+) [RHEA:13725]
Member: UDP-3-O-(3-hydroxymyristoyl)glucosamine N-acyltransferase (EC 2.3.1.191). Genes: lpxD (SAMN04488045_0158, A0A1H5SCA2)
  a UDP-3-O-[(3R)-3-hydroxyacyl]-alpha-D-glucosamine + a (3R)-hydroxyacyl-[ACP] = a UDP-2-N,3-O-bis[(3R)-3-hydroxyacyl]-alpha-D-glucosamine + holo-[ACP] + H(+) [RHEA:53836]
